Fluorobenzoate degradation in Microbulbifer aggregans
Subsystem of 1769779.3 (emmamglass/ProbioticsAndWomensHealth), a genome-scale metabolic model of Microbulbifer aggregans. It holds 8 reactions and 11 genes.
The model file names no subsystems; reactions are grouped by the subsystem or pathway that their identifiers have in BiGG, VMH, KEGG or MetaCyc, so a group may be only a fragment of its pathway.
Identifiers like thc:TCCBUS3UF1_17280 are KEGG genes, often of other species, which seem to stand in for this genome's matching genes.

1. 5-fluoromuconolactone lactonohydrolase, EC 3.1.1.45
   5-Fluoromuconolactone + H2O ⇌ F- + 2 H+ + Maleylacetate  (cytosol)
   Genes: thc:TCCBUS3UF1_17280 or mets:DK389_03810 or azq:G3580_02390 or micc:AUP74_03298 or dpg:DESPIGER_0862 or pdx:Psed_6035 or gps:C427_3529 or iod:EJO50_03545

2. 4-fluoromuconolactone lactonohydrolase, EC 3.1.1.45
   4-Fluoromuconolactone + H2O ⇌ 2 H+ + F- + Maleylacetate  (cytosol)
   Genes: thc:TCCBUS3UF1_17280 or mets:DK389_03810 or azq:G3580_02390 or micc:AUP74_03298 or dpg:DESPIGER_0862 or pdx:Psed_6035 or gps:C427_3529 or iod:EJO50_03545

3. 4-fluoromuconolactone lyase (decyclizing), EC 5.5.1.1
   4-Fluoromuconolactone → 3-Fluoro-cis,cis-muconate + H+  (cytosol)
   Genes: rgi:RGI145_20855 or care:LT85_0143

4. 4-fluorobenzoate,NADH:oxygen oxidoreductase (1,2-hydroxylating), EC 1.14.12.10
   4-Fluorobenzoate + NADH + O2 + H+ ⇌ 4-Fluorocyclohexadiene-cis,cis-1,2-diol-1-carboxylate + NAD  (cytosol)
   Genes: hoh:Hoch_5279

5. 2-fluorobenzoate,NADH:oxygen oxidoreductase (1,2-hydroxylating), EC 1.14.12.10
   2-Fluorobenzoate + NADH + O2 + H+ ⇌ 2-Fluorocyclohexadiene-cis,cis-1,2-diol-1-carboxylate + NAD  (cytosol)
   Genes: hoh:Hoch_5279

6. 3-fluorobenzoate,NADH:oxygen oxidoreductase (1,2-hydroxylating), EC 1.14.12.10
   3-Fluorobenzoate + NADH + O2 + H+ ⇌ 3-Fluorocyclohexadiene-cis,cis-1,2-diol-1-carboxylate + NAD  (cytosol)
   Genes: hoh:Hoch_5279

7. 2-fluorobenzoate,NADH:oxygen oxidoreductase (1,2-hydroxylating), EC 1.14.12.10
   NADH + O2 + H+ + 2-Fluorobenzoate ⇌ 6-Fluorocyclohexadiene-cis,cis-1,2-diol-1-carboxylate + NAD  (cytosol)
   Genes: hoh:Hoch_5279

8. 3-fluorobenzoate,NADH:oxygen oxidoreductase (1,2-hydroxylating), EC 1.14.12.10
   NADH + O2 + H+ + 3-Fluorobenzoate ⇌ 5-Fluorocyclohexadiene-cis,cis-1,2-diol-1-carboxylate + NAD  (cytosol)
   Genes: hoh:Hoch_5279

Genes: thc:TCCBUS3UF1_17280, mets:DK389_03810, azq:G3580_02390, micc:AUP74_03298, dpg:DESPIGER_0862, pdx:Psed_6035, gps:C427_3529, iod:EJO50_03545, rgi:RGI145_20855, care:LT85_0143, hoh:Hoch_5279